Galactose metabolism in Nocardia otitidiscaviarum

Class: Carbohydrate metabolism. Proteins placed by automatic annotation (unreviewed entries).

Member: UDP-glucose 4-epimerase (EC 5.1.3.2). Genes: galE_3 (NCTC1934_04124, A0A378YUP1), galE_6 (NCTC1934_06198, A0A379JKW0)
  UDP-alpha-D-glucose = UDP-alpha-D-galactose [RHEA:22168]
